TCA cycle, glyoxylate bypass in Saliniradius amylolyticus HMF8227

Genome GCF_003143555.1 (Gammaproteobacteria); 2 of 2 orthologous groups present.

- AceA, Isocitrate lyase (COG2224; EC 4.1.3.1): HMF8227_RS03925 (WP_109338944.1, 531 aa)
  D-threo-isocitrate = glyoxylate + succinate
- AceB, Malate synthase (COG2225; EC 2.3.3.9): HMF8227_RS03915 (WP_109338942.1, 721 aa)
  glyoxylate + acetyl-CoA + H2O = (S)-malate + CoA + H(+)
